Carbohydrate-active enzymes of one genome, by CAZy family (locus or protein name [GenBank protein]).
Glycoside Hydrolases (GH) in 22 proteins; GlycosylTransferases (GT) in 36 proteins; Carbohydrate Esterases (CE) in 2 proteins; Carbohydrate-Binding Modules (CBM) in 6 proteins

GH1 (5): LREN565_0615 [SFZ87502.1]; LREN565_1767 [SFZ88654.1]; LREN565_0248 [SFZ87135.1]; LREN565_1260 [SFZ88147.1]; LREN565_0665 [SFZ87552.1]
GH13 (2): LREN565_2092 [SFZ88979.1]; LREN565_2091 [SFZ88978.1]
GH23 (1): LREN565_0190 [SFZ87077.1]
GH31 (1): LREN565_0421 [SFZ87308.1]
GH38 (2): LREN565_0398 [SFZ87285.1]; LREN565_1598 [SFZ88485.1]
GH43+CBM91 (2): LREN565_0100 [SFZ86987.1]; LREN565_0106 [SFZ86993.1]
GH65 (3): LREN565_2238 [SFZ89125.1]; LREN565_2084 [SFZ88971.1]; LREN565_2239 [SFZ89126.1]
GH73 (2): LREN565_0428 [SFZ87315.1]; LREN565_2156 [SFZ89043.1]
GH73+CBM50+CBM50+CBM50+CBM50+CBM50+CBM50 (1): LREN565_2122 [SFZ89009.1]
GH126 (1): LREN565_1615 [SFZ88502.1]
GH170 (2): LREN565_0272 [SFZ87159.1]; LREN565_0619 [SFZ87506.1]
GT2 (15): LREN565_2197 [SFZ89084.1]; LREN565_0362 [SFZ87249.1]; LREN565_1543 [SFZ88430.1]; LREN565_2112 [SFZ88999.1]; LREN565_0887 [SFZ87774.1]; LREN565_2217 [SFZ89104.1]; LREN565_0352 [SFZ87239.1]; LREN565_0803 [SFZ87690.1]; LREN565_0170 [SFZ87057.1]; LREN565_0804 [SFZ87691.1]; LREN565_2216 [SFZ89103.1]; LREN565_2201 [SFZ89088.1]; LREN565_1612 [SFZ88499.1]; LREN565_0363 [SFZ87250.1]; LREN565_0353 [SFZ87240.1]
GT4 (6): LREN565_0592 [SFZ87479.1]; LREN565_0764 [SFZ87651.1]; LREN565_2221 [SFZ89108.1]; LREN565_0763 [SFZ87650.1]; LREN565_0172 [SFZ87059.1]; LREN565_0593 [SFZ87480.1]
GT8 (4): LREN565_1073 [SFZ87960.1]; LREN565_0544 [SFZ87431.1]; LREN565_0420 [SFZ87307.1]; LREN565_1259 (fragment) [SFZ88146.1]
GT28 (1): LREN565_0992 [SFZ87879.1]
GT32 (1): LREN565_0174 [SFZ87061.1]
GT51 (3): LREN565_1409 [SFZ88296.1]; LREN565_1234 [SFZ88121.1]; LREN565_1461 [SFZ88348.1]
GT119 (1): LREN565_1030 [SFZ87917.1]
GT122 (3): LREN565_2215 [SFZ89102.1]; LREN565_2198 [SFZ89085.1]; LREN565_0173 [SFZ87060.1]
GT125 (1): LREN565_0889 [SFZ87776.1]
GTnc (1): LREN565_2219 [SFZ89106.1]
CE9 (2): LREN565_0350 [SFZ87237.1]; LREN565_1917 [SFZ88804.1]
CBM50 (3): LREN565_2135 [SFZ89022.1]; LREN565_0324 [SFZ87211.1]; LREN565_1184 [SFZ88071.1]

Together, these records describe Loigolactobacillus rennini ACA-DC 565.